Tetrahydrofolate interconversion in Qipengyuania algicida

Class: One-carbon metabolism. Proteins placed by automatic annotation (unreviewed entries).

Member: glycine hydroxymethyltransferase (EC 2.1.2.1); D-alanine 2-hydroxymethyltransferase (EC 2.1.2.7). Genes: glyA (GRI58_08755, A0A845AJ21)
  (6R)-5,10-methylene-5,6,7,8-tetrahydrofolate + glycine + H2O = (6S)-5,6,7,8-tetrahydrofolate + L-serine [RHEA:15481]
  (6R)-5,10-methylene-5,6,7,8-tetrahydrofolate + D-alanine + H2O = 2-methylserine + (6S)-5,6,7,8-tetrahydrofolate [RHEA:10064]
Member: methylenetetrahydrofolate reductase (NADH) (EC 1.5.1.54); methylenetetrahydrofolate reductase [NAD(P)H] (EC 1.5.1.20). Genes: metF (GRI58_03420, A0A845ABP7)
  (6S)-5-methyl-5,6,7,8-tetrahydrofolate + NAD(+) = (6R)-5,10-methylene-5,6,7,8-tetrahydrofolate + NADH + H(+) [RHEA:19821]
Member: methylenetetrahydrofolate dehydrogenase (NADP(+)) (EC 1.5.1.5); methenyltetrahydrofolate cyclohydrolase (EC 3.5.4.9). Genes: folD (GRI58_14860, A0A845AL00)
  (6R)-5,10-methylene-5,6,7,8-tetrahydrofolate + NADP(+) = (6R)-5,10-methenyltetrahydrofolate + NADPH [RHEA:22812]
  (6R)-5,10-methenyltetrahydrofolate + H2O = (6R)-10-formyltetrahydrofolate + H(+) [RHEA:23700]
